Homologous recombination - Streptomyces poriferorum
KEGG pathway spof03440
Organism: Streptomyces poriferorum (Prokaryotes > Bacteria > Actinomycetota > Streptomyces)
The steps and any description are KEGG's general ones. This genome's genes are matched to them by orthology.
Class: Genetic Information Processing > Replication and repair

Genes
P8A21_12985: single-stranded DNA-binding protein [K03111]
P8A21_19785: single-stranded DNA-binding protein [K03111]
recF (P8A21_19635): (GenBank) DNA replication/repair protein RecF [K03629]
recO (P8A21_12185): (GenBank) DNA repair protein RecO [K03584]
recR (P8A21_18280): (GenBank) recombination mediator RecR [K06187]
recA (P8A21_29720): (GenBank) recombinase RecA [K03553]
polA (P8A21_09430): (GenBank) DNA polymerase I [K02335; EC 2.7.7.7]
ruvA (P8A21_06560): (GenBank) Holliday junction branch migration protein RuvA [K03550]
ruvB (P8A21_06555): (GenBank) Holliday junction branch migration DNA helicase RuvB [K03551; EC 5.6.2.4]
ruvC (P8A21_06565): (GenBank) crossover junction endodeoxyribonuclease RuvC [K01159; EC 3.1.21.10]
recG (P8A21_28840): (GenBank) ATP-dependent DNA helicase RecG [K03655; EC 5.6.2.4]
P8A21_13160: ATP-dependent RecD-like DNA helicase [K03581; EC 3.1.11.5]
dnaE (P8A21_09870): (GenBank) DNA polymerase III subunit alpha [K02337; EC 2.7.7.7]
dnaN (P8A21_18330): (GenBank) DNA polymerase III subunit beta [K02338; EC 2.7.7.7]
dnaN (P8A21_19645): (GenBank) DNA polymerase III subunit beta [K02338; EC 2.7.7.7]
P8A21_20605: DNA polymerase III subunit gamma and tau [K02343; EC 2.7.7.7]
holA (P8A21_12375): (GenBank) DNA polymerase III subunit delta [K02340; EC 2.7.7.7]
P8A21_17935: DNA polymerase III subunit delta' [K02341; EC 2.7.7.7]
P8A21_06640: 3'-5' exonuclease [K02342; EC 2.7.7.7]
P8A21_08515: DEDDh family exonuclease [K02342; EC 2.7.7.7]
P8A21_31600: 3'-5' exonuclease [K02342; EC 2.7.7.7]
P8A21_06345: primosomal protein N' [K04066; EC 5.6.2.4]
